Glutathione biosynthesis in Meleagris gallopavo

Class: Sulfur metabolism. Proteins placed by automatic annotation (unreviewed entries).

Sub-pathway: glutathione from L-cysteine and L-glutamate
Step 1 of 2: glutamate--cysteine ligase (EC 6.3.2.2). Genes: GCLC (G1NMC6)
  L-cysteine + L-glutamate + ATP = gamma-L-glutamyl-L-cysteine + ADP + phosphate + H(+) [RHEA:13285]
Step 2 of 2: glutathione synthase (EC 6.3.2.3). Genes: GSS (G1MUJ4)
  gamma-L-glutamyl-L-cysteine + glycine + ATP = glutathione + ADP + phosphate + H(+) [RHEA:13557]
  gamma-L-glutamyl-(2S)-2-aminobutanoate + glycine + ATP = ophthalmate + ADP + phosphate + H(+) [RHEA:72075]

Not placed at a step:
Other members. Genes: GCLM (G1N734)
